LPS lipid A biosynthesis in Sphingobium indicum UT26S

Class: Bacterial outer membrane biogenesis. Proteins placed by automatic annotation (unreviewed entries).

Member: glucosamine-1-phosphate N-acetyltransferase (EC 2.3.1.157); UDP-N-acetylglucosamine diphosphorylase (EC 2.7.7.23). Genes: glmU (SJA_C1-24250, D4Z3S7)
  alpha-D-glucosamine 1-phosphate + acetyl-CoA = N-acetyl-alpha-D-glucosamine 1-phosphate + CoA + H(+) [RHEA:13725]
  N-acetyl-alpha-D-glucosamine 1-phosphate + UTP + H(+) = UDP-N-acetyl-alpha-D-glucosamine + diphosphate [RHEA:13509]
